Pathway: Coronavirus disease - COVID-19 - Pongo abelii (Sumatran orangutan)
KEGG pathway pon05171
Organism: Pongo abelii (Sumatran orangutan) (Eukaryotes > Animals > Mammals > Primates)
Projected from a reference pathway through KEGG orthologs, so not all of it need apply to this organism.
Class: Human Diseases > Infectious disease: viral

Coronavirus disease of 2019 (COVID-19) is a highly contagious respiratory infection that is caused by the severe acute respiratory syndrome coronavirus 2 (SARS-CoV-2). SARS-CoV-2 infects alveolar epithelial cells [mainly alveolar epithelial type 2 (AEC2) cells] through the angiotensin-converting enzyme 2 (ACE2) receptor. Upon the occupancy of ACE2 by SARS-CoV-2, the increased serum level of free Angiotensin II (Ang II) due to a reduction of ACE2-mediated degradation promotes activation of the NF-kappa B pathway via Ang II type 1 receptor (AT1R), followed by  interleukin-6 (IL-6) production. SARS-CoV-2 also activates the innate immune system; macrophage stimulation triggers the overproduction of pro-inflammatory cytokines, including IL-6, and the "cytokine storm", which results in systemic inflammatory response syndrome and multiple organ failure. The combined effects of complement activation, dysregulated neutrophilia, endothelial injury, and hypercoagulability appear to be intertwined to drive the severe features of COVID-19.

[Interactions and regulation (reference wiring, genes placed by orthology)]
Angiotensin II activates AGTR1.
ACE2 has lost its interaction with Angiotensin (1-7).
Angiotensin (1-7) has lost its interaction with MAS1.
CYBB activates Superoxide/Hydrogen peroxide.
Superoxide/Hydrogen peroxide activates NFKB1/RELA.
NFKB1/RELA induces expression of TNF, IL6, IL1B, IL12A/IL12B, MMP3, MMP1, CCL2 and CXCL8/100437488 [IL8]/112128505 [IL8].
TNF activates TNFRSF1A.
TNFRSF1A indirectly activates NFKBIA/NFKBIB.
HBEGF activates EGFR.
ADAM17 activates TNF, HBEGF and IL6R.
RNA has lost its interaction with the complex of RPS2 group (RPS2, RPS3, RPS4X, RPS4Y2, RPS5, RPS6, RPS7, RPS8, RPS9, RPS10, RPS11, RPS12, RPS13, RPS14, RPS15, RPS15A, RPS16, RPS17, RPS18, RPS19, RPS20, RPS21, RPS23, RPS24, RPS26, RPS27, RPS27L, RPS27A, RPS29, FAU, FAUP4, RPSA, 100434901 [RP-S2e], 100439863 [RP-S2e], 100440082 [RP-S2e], 100462006 [RP-S2e], 100938930 [RP-S2e], 129059942 [RP-S2e], 129060616 [RP-S2e], 134759461 [RP-S2e], 134760753 [RP-S2e], 100452251 [RP-S3Ae], 129059136 [RP-S3Ae], 100444920 [RP-S4e], 100458356 [RP-S4e], 100451260 [RP-S6e], 100455366 [RP-S7e], 100456559 [RP-S7e], 100441720 [RP-S8e], 100458818 [RP-S8e], 100936089 [RP-S8e], 100937203 [RP-S8e], 100450293 [RP-S9e], 100436230 [RP-S10e], 100438978 [RP-S10e], 100447128 [RP-S10e], 100451601 [RP-S10e], 129048454 [RP-S10e], 134760670 [RP-S10e], 134761024 [RP-S11e], 100440615 [RP-S12e], 100453631 [RP-S12e], 112129592 [RP-S12e], 134759920 [RP-S12e], 100441553 [RP-S15e], 100447894 [RP-S15e], 100458335 [RP-S15e], 100462178 [RP-S15e], 100433801 [RP-S15Ae], 100434028 [RP-S15Ae], 100445170 [RP-S15Ae], 100447194 [RP-S15Ae], 100457561 [RP-S15Ae], 129049514 [RP-S15Ae], 129052687 [RP-S15Ae], 129058037 [RP-S15Ae], 100433760 [RP-S16e], 100450150 [RP-S16e], 100457644 [RP-S16e], 129051913 [RP-S16e], 100432541 [RP-S17e], 100440322 [RP-S17e], 100441629 [RP-S17e], 100444461 [RP-S17e], 100458340 [RP-S17e], 129051610 [RP-S17e], 100461246 [RP-S18e], 100452335 [RP-S19e], 100446624 [RP-S20e], 100936173 [RP-S20e], 129057585 [RP-S20e], 100454628 [RP-S21e], 112133139 [RP-S21e], 103892942 [RP-S23e], 100446768 [RP-S24e], 103892546 [RP-S24e], 100433033 [RP-S26e], 100441439 [RP-S26e], 100441882 [RP-S26e], 100443670 [RP-S26e], 100447091 [RP-S26e], 100450413 [RP-S26e], 100456855 [RP-S26e], 100457041 [RP-S26e], 112128767 [RP-S26e], 112134633 [RP-S26e], 129049944 [RP-S26e], 112128754 [RP-S27e], 112129061 [RP-S27e], 112129415 [RP-S27e], 112129713 [RP-S27e], 112130118 [RP-S27e], 112132403 [RP-S27e], 112132568 [RP-S27e], 112133787 [RP-S27e], 112135736 [RP-S27e], 112135812 [RP-S27e], 100451360 [RP-S27Ae], 100455469 [RP-S27Ae], 100461061 [RP-S27Ae], 112134413 [RP-S28e], 112135121 [RP-S28e], 112130060 [RP-S29e], 112130114 [RP-S29e], 112130203 [RP-S29e], 112132368 [RP-S29e], 112133136 [RP-S29e], 112134878 [RP-S29e], 129047902 [RP-S29e], 129048928 [RP-S29e], 100442162 [RP-SAe], 100444590 [RP-SAe], 100452239 [RP-SAe], 100459271 [RP-SAe], 100461571 [RP-SAe], 100937712 [RP-SAe], 103890111 [RP-SAe], 112133712 [RP-SAe], 112134635 [RP-SAe], 112134637 [RP-SAe]) + RPL3 group (RPL3, RPL3L, RPL4, RPL5, RPL6, RPL7, RPL7A, RPL8, RPL9, RPL10, RPL10L, RPL10A, RPL11, RPL12, RPL13, RPL13A, RPL14, RPL15, RPL17, RPL18, RPL18A, RPL19, RPL21, RPL22L1, RPL22, RPL23, RPL23A, RSL24D1, RPL24, RPL26L1, RPL26, RPL27, RPL27A, RPL28, RPL29, RPL30, RPL31, RPL32, RPL34, RPL35A, RPL36, RPL37, RPL37A, RPL38, RPL39, RPL39L, UBA52, RPL41, RPL36AL, RPL36A, RPLP0, RPLP1, RPLP2, 100432113 [RP-L3e], 134761659 [RP-L3e], 100438872 [RP-L4e], 134761025 [RP-L4e], 100454824 [RP-L6e], 100445364 [RP-L7e], 129059746 [RP-L7e], 129059747 [RP-L7e], 100459922 [RP-L9e], 129047265 [RP-L9e], 129050864 [RP-L9e], 100434821 [RP-L10e], 100445493 [RP-L10e], 100447083 [RP-L10e], 103891403 [RP-L10e], 112132300 [RP-L10e], 129050782 [RP-L10e], 129058119 [RP-L10e], 134761830 [RP-L10Ae], 100432148 [RP-L12e], 100433838 [RP-L12e], 100434221 [RP-L12e], 100439412 [RP-L12e], 100451215 [RP-L12e], 100455406 [RP-L12e], 100461109 [RP-L12e], 100936084 [RP-L12e], 100936596 [RP-L12e], 112132067 [RP-L12e], 129049300 [RP-L12e], 129049764 [RP-L12e], 129051388 [RP-L12e], 134762056 [RP-L12e], 134762086 [RP-L12e], 100454961 [RP-L13e], 100443580 [RP-L13Ae], 100460321 [RP-L13Ae], 100936439 [RP-L13Ae], 100441984 [RP-L18e], 100453945 [RP-L18e], 112130740 [RP-L18Ae], 100452472 [RP-L19e], 100433730 [RP-L21e], 100438294 [RP-L21e], 100446874 [RP-L21e], 100449859 [RP-L21e], 100452175 [RP-L21e], 100452985 [RP-L21e], 100457432 [RP-L21e], 103892121 [RP-L21e], 112128491 [RP-L21e], 112128745 [RP-L21e], 112129417 [RP-L21e], 112132371 [RP-L21e], 134761996 [RP-L21e], 100447612 [RP-L23Ae], 100448964 [RP-L23Ae], 100456494 [RP-L23Ae], 112129365 [RP-L23Ae], 134761019 [RP-L23Ae], 103890843 [RP-L24e], 100441088 [RP-L26e], 100453032 [RP-L26e], 100453013 [RP-L27e], 100455253 [RP-L27Ae], 112130321 [RP-L27Ae], 129059544 [RP-L27Ae], 100431317 [RP-L29e], 100460938 [RP-L29e], 103892134 [RP-L29e], 112133445 [RP-L29e], 100447067 [RP-L30e], 112130310 [RP-L30e], 100444723 [RP-L31e], 100455701 [RP-L31e], 100459897 [RP-L31e], 103890951 [RP-L31e], 112129644 [RP-L31e], 112132408 [RP-L31e], 129051459 [RP-L31e], 129058645 [RP-L31e], 100431550 [RP-L32e], 100438378 [RP-L32e], 100454845 [RP-L32e], 100460507 [RP-L32e], 112134692 [RP-L32e], 129058571 [RP-L32e], 129060320 [RP-L32e], 100453377 [RP-L34e], 103890898 [RP-L34e], 100447569 [RP-L35e], 100452583 [RP-L35e], 112129413 [RP-L35Ae], 112129685 [RP-L35Ae], 112133085 [RP-L35Ae], 112134974 [RP-L35Ae], 100440502 [RP-L36e], 100450261 [RP-L36e], 100453418 [RP-L36e], 100447607 [RP-L37e], 100936627 [RP-L37e], 112133062 [RP-L37e], 129050898 [RP-L37e], 129052030 [RP-L37e], 100458923 [RP-L37Ae], 112133129 [RP-L37Ae], 112133892 [RP-L37Ae], 112135502 [RP-L37Ae], 100443952 [RP-L38e], 100448848 [RP-L38e], 103889642 [RP-L39e], 112128751 [RP-L39e], 112129591 [RP-L39e], 112129618 [RP-L39e], 112129711 [RP-L39e], 112130356 [RP-L39e], 112132641 [RP-L39e], 112133351 [RP-L39e], 112135862 [RP-L39e], 129052036 [RP-L39e], 100432760 [RP-L40e], 100936862 [RP-L40e], 103889168 [RP-L40e], 103889919 [RP-L41e], 100432452 [RP-L44e], 100441020 [RP-L44e], 100441115 [RP-L44e], 100442730 [RP-L44e], 100454851 [RP-L44e], 103888693 [RP-L44e], 103892534 [RP-L44e], 112129589 [RP-L44e], 112134976 [RP-L44e], 129048104 [RP-L44e], 129057929 [RP-L44e], 129059817 [RP-L44e], 100437674 [RP-LP0], 100432998 [RP-LP1], 100433007 [RP-LP1], 100446388 [RP-LP1], 100453898 [RP-LP1], 100462337 [RP-LP1], 112132000 [RP-LP1], 129048358 [RP-LP1], 129049943 [RP-LP1]).
IL6 activates IL6R.
IL6R activates IL6ST.
IL6ST activates JAK1.
JAK1 activates STAT3.
STAT3 activates NFKB1/RELA.
IL6 activates the complex of IL6R + IL6ST.
The complex of IL6R + IL6ST activates JAK1.
100431520 [IGH] group (100431520 [IGH], 100939054 [IGH], 100939231 [IGH], 100939294 [IGH]) binds FCGR2A.
FCGR2A activates SYK.
FCGR2A indirectly activates MAPK1 group (MAPK1, MAPK3, MAPK12, MAPK11, MAPK14, MAPK13).
SYK activates PIK3CB group (PIK3CB, PIK3CG, PIK3CA, PIK3CD, PIK3R1, PIK3R3, PIK3R2, PIK3R5) and PLCG1/PLCG2.
PLCG1/PLCG2 activates Diacylglycerol.
Diacylglycerol activates PRKCA/PRKCB/PRKCG.
TLR2/TLR4 activates MYD88.
MYD88 activates IRAK1/IRAK4.
IRAK1/IRAK4 activates TRAF6.
TRAF6 activates the complex of MAP3K7 + TAB2.
TLR7/TLR8 activates IRAK1/IRAK4.
TLR3 activates TRAF3.
TRAF3 activates the complex of IKBKE + TBK1.
The complex of IKBKE + TBK1 activates IRF3 by phosphorylation.
IRF3 induces expression of IFNA8 group (IFNA8, IFNA2, IFNA6, IFNA21, 100432153 [IFNA], 100433301 [IFNA], 100434796 [IFNA], 100435169 [IFNA], 100437034 [IFNA], 100438149 [IFNA], 100438871 [IFNA], 100443523 [IFNA], 100445711 [IFNA], 100459543 [IFNA], 112134962 [IFNA], 134759750 [IFNA]) and IFNB1.
MAP3K7 indirectly activates MAPK10/MAPK8/MAPK9.
MAP3K7 activates CHUK/IKBKB/IKBKG by phosphorylation.
MAPK10/MAPK8/MAPK9 activates JUN/FOS by phosphorylation.
CHUK/IKBKB/IKBKG phosphorylates NFKBIB/NFKBIA.
NFKB1/RELA induces expression of NLRP3.
ISG15 binds IFIH1.
IFIH1 activates MAVS.
MAVS activates TRAF3.
RIGI activates MAVS.
CASP1/100442809 [CASP1] activates IL1B.
ISG15 binds IRF3.
CGAS activates Cyclic GMP-AMP.
Cyclic GMP-AMP activates STING1.
STING1 binds TBK1.
TBK1 activates IRF3.
IFNAR1/IFNAR2 binds JAK1/TYK2.
JAK1/TYK2 activates STAT1 and STAT2 by phosphorylation.
STAT2 binds IRF9.
IRF9 induces expression of ADAR, OAS1/OAS3/OAS2, MX1/MX2 and EIF2AK2.
STAT1 binds IRF9.
100431520 [IGH] group binds C1QA group (C1QA, C1QB, C1QC, C1R, C1S, 112135770 [C1R], 100432027 [C1S]).
C1QA group activates C2 and C4B/112131287 [C4].
CFB activates C3.
C3 activates C3AR1.
C5 activates C5 group (C5, C6, C7, C8A, C8B, C8G, C9) and C5AR1.
C5AR1 indirectly activates SELP and VWF.
C6 group (C6, C7, C8A, C8B, C8G, C9) activates C5 group.
MBL2/100462002 [MBL] activates MASP1/MASP2.
MASP1/MASP2 activates MASP1 and F2.
MASP1 activates CFD.
CFD activates C3.
F2 activates F13A1/F13B.

[Genes]
PIK3CB (100432846): phosphatidylinositol 4,5-bisphosphate 3-kinase catalytic subunit beta isoform isoform X1 [K00922; EC 2.7.1.153]
PIK3CG (100453085): phosphatidylinositol 4,5-bisphosphate 3-kinase catalytic subunit gamma isoform [K00922; EC 2.7.1.153]
PIK3CA (100453779): phosphatidylinositol 4,5-bisphosphate 3-kinase catalytic subunit alpha isoform [K00922; EC 2.7.1.153]
PIK3CD (103889133): phosphatidylinositol 4,5-bisphosphate 3-kinase catalytic subunit delta isoform isoform X1 [K00922; EC 2.7.1.153]
PLCG1 (100450941): 1-phosphatidylinositol 4,5-bisphosphate phosphodiesterase gamma-1 isoform X3 [K01116; EC 3.1.4.11]
ACE (100453403): angiotensin-converting enzyme isoform X1 [K01283; EC 3.4.15.1]
100453767: LOW QUALITY PROTEIN: angiotensin-converting enzyme-like protein Ace3 [K01283; EC 3.4.15.1]
F2 (100173859): prothrombin precursor [K01313; EC 3.4.21.5]
C1R (100173855): complement C1r subcomponent precursor [K01330; EC 3.4.21.41]
112135770: complement C1r subcomponent-like [K01330; EC 3.4.21.41]
100432027: LOW QUALITY PROTEIN: complement C1s subcomponent-like [K01331; EC 3.4.21.42]
C1S (100455685): complement C1s subcomponent [K01331; EC 3.4.21.42]
C2 (100173033): complement C2 precursor [K01332; EC 3.4.21.43]
CFD (100936423): complement factor D [K01334; EC 3.4.21.46]
CFB (103890868): complement factor B [K01335; EC 3.4.21.47]
CASP1 (100437679): caspase-1 isoform X1 [K01370; EC 3.4.22.36]
100442809: caspase-1-like [K01370; EC 3.4.22.36]
MMP1 (100459931): interstitial collagenase [K01388; EC 3.4.24.7]
MMP3 (100461529): stromelysin-1 [K01394; EC 3.4.24.17]
NFKB1 (100461595): nuclear factor NF-kappa-B p105 subunit isoform X3 [K02580]
NFKBIB (100454648): NF-kappa-B inhibitor beta isoform X1 [K02581]
PIK3R1 (100173589): phosphatidylinositol 3-kinase regulatory subunit alpha [K02649]
PIK3R3 (100174298): phosphatidylinositol 3-kinase regulatory subunit gamma [K02649]
PIK3R2 (100437617): phosphatidylinositol 3-kinase regulatory subunit beta [K02649]
PIK3R5 (100455593): phosphoinositide 3-kinase regulatory subunit 5 isoform X3 [K02649]
PRKCA (100434355): protein kinase C alpha type isoform X2 [K02677; EC 2.7.11.13]
RPL10A (129047238): large subunit ribosomal protein L10Ae [K02865]
134761830: large subunit ribosomal protein L10Ae [K02865]
RPL10 (100172946): large subunit ribosomal protein L10e [K02866]
100434821: large subunit ribosomal protein L10e [K02866]
100445493: large subunit ribosomal protein L10e [K02866]
100447083: large subunit ribosomal protein L10e [K02866]
RPL10L (100454738): large subunit ribosomal protein L10e [K02866]
103891403: large subunit ribosomal protein L10e [K02866]
112132300: large subunit ribosomal protein L10e [K02866]
129050782: large subunit ribosomal protein L10e [K02866]
129058119: large subunit ribosomal protein L10e [K02866]
RPL11 (100172290): large subunit ribosomal protein L11e [K02868]
100432148: large subunit ribosomal protein L12e [K02870]
100433838: large subunit ribosomal protein L12e [K02870]
RPL12 (100433926): large subunit ribosomal protein L12e [K02870]
100434221: large subunit ribosomal protein L12e [K02870]
100439412: large subunit ribosomal protein L12e [K02870]
100451215: large subunit ribosomal protein L12e [K02870]
100455406: large subunit ribosomal protein L12e [K02870]
100461109: large subunit ribosomal protein L12e [K02870]
100936084: large subunit ribosomal protein L12e [K02870]
100936596: large subunit ribosomal protein L12e [K02870]
112132067: large subunit ribosomal protein L12e [K02870]
129049300: large subunit ribosomal protein L12e [K02870]
129049764: large subunit ribosomal protein L12e [K02870]
129051388: large subunit ribosomal protein L12e [K02870]
134762056: large subunit ribosomal protein L12e [K02870]
134762086: large subunit ribosomal protein L12e [K02870]
RPL13A (100172738): large subunit ribosomal protein L13Ae [K02872]
100443580: large subunit ribosomal protein L13Ae [K02872]
100460321: large subunit ribosomal protein L13Ae [K02872]
100936439: large subunit ribosomal protein L13Ae [K02872]
RPL13 (100433223): large subunit ribosomal protein L13e [K02873]
100454961: large subunit ribosomal protein L13e [K02873]
RPL14 (100446552): large subunit ribosomal protein L14e [K02875]
RPL15 (100174774): large subunit ribosomal protein L15e [K02877]
RPL17 (103892985): large subunit ribosomal protein L17e [K02880]
RPL18A (100431846): large subunit ribosomal protein L18Ae [K02882]
112130740: large subunit ribosomal protein L18Ae [K02882]
100441984: large subunit ribosomal protein L18e [K02883]
RPL18 (100443966): large subunit ribosomal protein L18e [K02883]
100453945: large subunit ribosomal protein L18e [K02883]
RPL19 (100172466): large subunit ribosomal protein L19e [K02885]
100452472: large subunit ribosomal protein L19e [K02885]
100433730: large subunit ribosomal protein L21e [K02889]
100438294: large subunit ribosomal protein L21e [K02889]
100446874: large subunit ribosomal protein L21e [K02889]
RPL21 (100447857): large subunit ribosomal protein L21e [K02889]
100449859: large subunit ribosomal protein L21e [K02889]
100452175: large subunit ribosomal protein L21e [K02889]
100452985: large subunit ribosomal protein L21e [K02889]
100457432: large subunit ribosomal protein L21e [K02889]
103892121: large subunit ribosomal protein L21e [K02889]
112128491: large subunit ribosomal protein L21e [K02889]
112128745: large subunit ribosomal protein L21e [K02889]
112129417: large subunit ribosomal protein L21e [K02889]
112132371: large subunit ribosomal protein L21e [K02889]
134761996: large subunit ribosomal protein L21e [K02889]
RPL22L1 (100436603): large subunit ribosomal protein L22e [K02891]
RPL22 (100457024): large subunit ribosomal protein L22e [K02891]
100447612: large subunit ribosomal protein L23Ae [K02893]
100448964: large subunit ribosomal protein L23Ae [K02893]
RPL23A (100449932): large subunit ribosomal protein L23Ae [K02893]
100456494: large subunit ribosomal protein L23Ae [K02893]
112129365: large subunit ribosomal protein L23Ae [K02893]
134761019: large subunit ribosomal protein L23Ae [K02893]
RPL23 (100171632): large subunit ribosomal protein L23e [K02894]
RSL24D1 (100174234): large subunit ribosomal protein L24e [K02896]
RPL24 (100939530): large subunit ribosomal protein L24e [K02896]
103890843: large subunit ribosomal protein L24e [K02896]
100441088: large subunit ribosomal protein L26e [K02898]
RPL26L1 (100441668): large subunit ribosomal protein L26e [K02898]
100453032: large subunit ribosomal protein L26e [K02898]
RPL26 (100936549): large subunit ribosomal protein L26e [K02898]
100455253: large subunit ribosomal protein L27Ae [K02900]
RPL27A (100936083): large subunit ribosomal protein L27Ae [K02900]
112130321: large subunit ribosomal protein L27Ae [K02900]
129059544: large subunit ribosomal protein L27Ae [K02900]
RPL27 (100444074): large subunit ribosomal protein L27e [K02901]
100453013: large subunit ribosomal protein L27e [K02901]
RPL28 (100453548): large subunit ribosomal protein L28e [K02903]
100431317: large subunit ribosomal protein L29e [K02905]
RPL29 (100438091): large subunit ribosomal protein L29e [K02905]
100460938: large subunit ribosomal protein L29e [K02905]
103892134: large subunit ribosomal protein L29e [K02905]
112133445: large subunit ribosomal protein L29e [K02905]
100447067: large subunit ribosomal protein L30e [K02908]
RPL30 (100447087): large subunit ribosomal protein L30e [K02908]
112130310: large subunit ribosomal protein L30e [K02908]
RPL31 (100172356): large subunit ribosomal protein L31e [K02910]
100444723: large subunit ribosomal protein L31e [K02910]
100455701: large subunit ribosomal protein L31e [K02910]
100459897: large subunit ribosomal protein L31e [K02910]
103890951: large subunit ribosomal protein L31e [K02910]
112129644: large subunit ribosomal protein L31e [K02910]
112132408: large subunit ribosomal protein L31e [K02910]
129051459: large subunit ribosomal protein L31e [K02910]
129058645: large subunit ribosomal protein L31e [K02910]
100431550: large subunit ribosomal protein L32e [K02912]
RPL32 (100435733): large subunit ribosomal protein L32e [K02912]
100438378: large subunit ribosomal protein L32e [K02912]
100454845: large subunit ribosomal protein L32e [K02912]
100460507: large subunit ribosomal protein L32e [K02912]
112134692: large subunit ribosomal protein L32e [K02912]
129058571: large subunit ribosomal protein L32e [K02912]
129060320: large subunit ribosomal protein L32e [K02912]
RPL34 (100448165): large subunit ribosomal protein L34e [K02915]
100453377: large subunit ribosomal protein L34e [K02915]
103890898: large subunit ribosomal protein L34e [K02915]
RPL35A (100173057): large subunit ribosomal protein L35Ae [K02917]
112129413: large subunit ribosomal protein L35Ae [K02917]
112129685: large subunit ribosomal protein L35Ae [K02917]
112133085: large subunit ribosomal protein L35Ae [K02917]
112134974: large subunit ribosomal protein L35Ae [K02917]
100447569: large subunit ribosomal protein L35e [K02918]
100452583: large subunit ribosomal protein L35e [K02918]
RPL36 (100172531): large subunit ribosomal protein L36e [K02920]
100440502: large subunit ribosomal protein L36e [K02920]
100450261: large subunit ribosomal protein L36e [K02920]
100453418: large subunit ribosomal protein L36e [K02920]
RPL37A (100172423): large subunit ribosomal protein L37Ae [K02921]
100458923: large subunit ribosomal protein L37Ae [K02921]
112133129: large subunit ribosomal protein L37Ae [K02921]
112133892: LOW QUALITY PROTEIN: 60S ribosomal protein L37a-like [K02921]
112135502: large subunit ribosomal protein L37Ae [K02921]
RPL37 (100446442): large subunit ribosomal protein L37e [K02922]
100447607: large subunit ribosomal protein L37e [K02922]
100936627: large subunit ribosomal protein L37e [K02922]
112133062: large subunit ribosomal protein L37e [K02922]
129050898: large subunit ribosomal protein L37e [K02922]
129052030: large subunit ribosomal protein L37e [K02922]
100443952: large subunit ribosomal protein L38e [K02923]
100448848: large subunit ribosomal protein L38e [K02923]
RPL38 (100939722): large subunit ribosomal protein L38e [K02923]
RPL39 (100434008): large subunit ribosomal protein L39e [K02924]
RPL39L (100935908): large subunit ribosomal protein L39e [K02924]
103889642: large subunit ribosomal protein L39e [K02924]
112128751: large subunit ribosomal protein L39e [K02924]
112129591: large subunit ribosomal protein L39e [K02924]
112129618: large subunit ribosomal protein L39e [K02924]
112129711: large subunit ribosomal protein L39e [K02924]
112130356: large subunit ribosomal protein L39e [K02924]
112132641: large subunit ribosomal protein L39e [K02924]
112133351: large subunit ribosomal protein L39e [K02924]
112135862: large subunit ribosomal protein L39e [K02924]
129052036: large subunit ribosomal protein L39e [K02924]
100432113: large subunit ribosomal protein L3e [K02925]
RPL3 (100460609): large subunit ribosomal protein L3e [K02925]
RPL3L (100462129): large subunit ribosomal protein L3e [K02925]
134761659: large subunit ribosomal protein L3e [K02925]
UBA52 (100171555): 60S ribosomal protein L40 [K02927]
100432760: ubiquitin-like isoform X1 [K02927]
100936862: LOW QUALITY PROTEIN: ubiquitin-like [K02927]
103889168: ubiquitin-ribosomal protein eL40 fusion protein-like [K02927]
RPL41 (100171482): large subunit ribosomal protein L41e [K02928]
103889919: large subunit ribosomal protein L41e [K02928]
RPL36AL (100172892): large subunit ribosomal protein L44e [K02929]
100432452: large subunit ribosomal protein L44e [K02929]
100441020: large subunit ribosomal protein L44e [K02929]
100441115: large subunit ribosomal protein L44e [K02929]
100442730: large subunit ribosomal protein L44e [K02929]
RPL36A (100444720): large subunit ribosomal protein L44e [K02929]
100454851: large subunit ribosomal protein L44e [K02929]
103888693: large subunit ribosomal protein L44e [K02929]
103892534: large subunit ribosomal protein L44e [K02929]
112129589: large subunit ribosomal protein L44e [K02929]
112134976: large subunit ribosomal protein L44e [K02929]
129048104: large subunit ribosomal protein L44e [K02929]
129057929: large subunit ribosomal protein L44e [K02929]
129059817: large subunit ribosomal protein L44e [K02929]
RPL4 (100172118): large subunit ribosomal protein L4e [K02930]
100438872: large subunit ribosomal protein L4e [K02930]
134761025: large subunit ribosomal protein L4e [K02930]
RPL5 (100450779): 60S ribosomal protein L5 isoform X1 [K02932]
RPL6 (100439879): large subunit ribosomal protein L6e [K02934]
100454824: large subunit ribosomal protein L6e [K02934]
RPL7A (100456626): large subunit ribosomal protein L7Ae [K02936]
RPL7 (100172811): large subunit ribosomal protein L7e [K02937]
100445364: large subunit ribosomal protein L7e [K02937]
129059746: large subunit ribosomal protein L7e [K02937]
129059747: large subunit ribosomal protein L7e [K02937]
RPL8 (100174586): large subunit ribosomal protein L8e [K02938]
RPL9 (100172816): large subunit ribosomal protein L9e [K02940]
100459922: large subunit ribosomal protein L9e [K02940]
129047265: large subunit ribosomal protein L9e [K02940]
129050864: large subunit ribosomal protein L9e [K02940]
100437674: large subunit ribosomal protein LP0 [K02941]
RPLP0 (100444518): large subunit ribosomal protein LP0 [K02941]
100432998: large subunit ribosomal protein LP1 [K02942]
100433007: large subunit ribosomal protein LP1 [K02942]
100446388: large subunit ribosomal protein LP1 [K02942]
100453898: large subunit ribosomal protein LP1 [K02942]
RPLP1 (100458119): large subunit ribosomal protein LP1 [K02942]
100462337: large subunit ribosomal protein LP1 [K02942]
112132000: large subunit ribosomal protein LP1 [K02942]
129048358: large subunit ribosomal protein LP1 [K02942]
129049943: large subunit ribosomal protein LP1 [K02942]
RPLP2 (100435680): large subunit ribosomal protein LP2 [K02943]
100436230: small subunit ribosomal protein S10e [K02947]
100438978: small subunit ribosomal protein S10e [K02947]
RPS10 (100439704): small subunit ribosomal protein S10e [K02947]
100447128: small subunit ribosomal protein S10e [K02947]
100451601: small subunit ribosomal protein S10e [K02947]
129048454: small subunit ribosomal protein S10e [K02947]
134760670: small subunit ribosomal protein S10e [K02947]
RPS11 (100436986): small subunit ribosomal protein S11e [K02949]
134761024: small subunit ribosomal protein S11e [K02949]
100440615: small subunit ribosomal protein S12e [K02951]
RPS12 (100442530): small subunit ribosomal protein S12e [K02951]
100453631: small subunit ribosomal protein S12e [K02951]
112129592: small subunit ribosomal protein S12e [K02951]
134759920: small subunit ribosomal protein S12e [K02951]
RPS13 (100457500): small subunit ribosomal protein S13e [K02953]
RPS14 (100435992): small subunit ribosomal protein S14e [K02955]
RPS15A (100172942): small subunit ribosomal protein S15Ae [K02957]
100433801: small subunit ribosomal protein S15Ae [K02957]
100434028: small subunit ribosomal protein S15Ae [K02957]
100445170: small subunit ribosomal protein S15Ae [K02957]
100447194: small subunit ribosomal protein S15Ae [K02957]
100457561: small subunit ribosomal protein S15Ae [K02957]
129049514: small subunit ribosomal protein S15Ae [K02957]
129052687: small subunit ribosomal protein S15Ae [K02957]
129058037: small subunit ribosomal protein S15Ae [K02957]
RPS15 (100171936): small subunit ribosomal protein S15e [K02958]
100441553: small subunit ribosomal protein S15e [K02958]
100447894: small subunit ribosomal protein S15e [K02958]
100458335: small subunit ribosomal protein S15e [K02958]
100462178: small subunit ribosomal protein S15e [K02958]
RPS16 (100432725): small subunit ribosomal protein S16e [K02960]
100433760: small subunit ribosomal protein S16e [K02960]
100450150: small subunit ribosomal protein S16e [K02960]
100457644: small subunit ribosomal protein S16e [K02960]
129051913: small subunit ribosomal protein S16e [K02960]
100432541: small subunit ribosomal protein S17e [K02962]
100440322: small subunit ribosomal protein S17e [K02962]
100441629: small subunit ribosomal protein S17e [K02962]
100444461: small subunit ribosomal protein S17e [K02962]
RPS17 (100452975): small subunit ribosomal protein S17e [K02962]
100458340: small subunit ribosomal protein S17e [K02962]
129051610: small subunit ribosomal protein S17e [K02962]
RPS18 (100432176): small subunit ribosomal protein S18e [K02964]
100461246: small subunit ribosomal protein S18e [K02964]
RPS19 (100173042): small subunit ribosomal protein S19e [K02966]
100452335: small subunit ribosomal protein S19e [K02966]
RPS20 (100174529): small subunit ribosomal protein S20e [K02969]
100446624: small subunit ribosomal protein S20e [K02969]
100936173: small subunit ribosomal protein S20e [K02969]
129057585: small subunit ribosomal protein S20e [K02969]
100454628: small subunit ribosomal protein S21e [K02971]
RPS21 (100456946): small subunit ribosomal protein S21e [K02971]
112133139: small subunit ribosomal protein S21e [K02971]
RPS23 (100440925): small subunit ribosomal protein S23e [K02973]
103892942: small subunit ribosomal protein S23e [K02973]
RPS24 (100172593): small subunit ribosomal protein S24e [K02974]
100446768: small subunit ribosomal protein S24e [K02974]
103892546: small subunit ribosomal protein S24e [K02974]
100433033: small subunit ribosomal protein S26e [K02976]
100441439: small subunit ribosomal protein S26e [K02976]
100441882: small subunit ribosomal protein S26e [K02976]
100443670: small subunit ribosomal protein S26e [K02976]
100447091: small subunit ribosomal protein S26e [K02976]
RPS26 (100447618): small subunit ribosomal protein S26e [K02976]
100450413: small subunit ribosomal protein S26e [K02976]
100456855: small subunit ribosomal protein S26e [K02976]
100457041: small subunit ribosomal protein S26e [K02976]
112128767: small subunit ribosomal protein S26e [K02976]
112134633: small subunit ribosomal protein S26e [K02976]
129049944: small subunit ribosomal protein S26e [K02976]
RPS27A (100446782): ubiquitin-ribosomal protein eS31 fusion protein [K02977]
100451360: ubiquitin-ribosomal protein eS31 fusion protein-like [K02977]
100455469: ubiquitin-40S ribosomal protein S27a [K02977]
100461061: ubiquitin-ribosomal protein eS31 fusion protein-like [K02977]
RPS27 (100172400): small subunit ribosomal protein S27e [K02978]
RPS27L (100453144): small subunit ribosomal protein S27e [K02978]
112128754: small subunit ribosomal protein S27e [K02978]
112129061: small subunit ribosomal protein S27e [K02978]
112129415: small subunit ribosomal protein S27e [K02978]
112129713: small subunit ribosomal protein S27e [K02978]
112130118: small subunit ribosomal protein S27e [K02978]
112132403: small subunit ribosomal protein S27e [K02978]
112132568: small subunit ribosomal protein S27e [K02978]
112133787: small subunit ribosomal protein S27e [K02978]
112135736: small subunit ribosomal protein S27e [K02978]
112135812: small subunit ribosomal protein S27e [K02978]
112134413: small subunit ribosomal protein S28e [K02979]
112135121: small subunit ribosomal protein S28e [K02979]
RPS29 (100174505): small subunit ribosomal protein S29e [K02980]
112130060: small subunit ribosomal protein S29e [K02980]
112130114: small subunit ribosomal protein S29e [K02980]
112130203: small subunit ribosomal protein S29e [K02980]
112132368: small subunit ribosomal protein S29e [K02980]
112133136: small subunit ribosomal protein S29e [K02980]
112134878: small subunit ribosomal protein S29e [K02980]
129047902: small subunit ribosomal protein S29e [K02980]
129048928: small subunit ribosomal protein S29e [K02980]
100434901: small subunit ribosomal protein S2e [K02981]
100439863: small subunit ribosomal protein S2e [K02981]
100440082: small subunit ribosomal protein S2e [K02981]
RPS2 (100444622): small subunit ribosomal protein S2e [K02981]
100462006: small subunit ribosomal protein S2e [K02981]
100938930: small subunit ribosomal protein S2e [K02981]
129059942: small subunit ribosomal protein S2e [K02981]
129060616: small subunit ribosomal protein S2e [K02981]
134759461: small subunit ribosomal protein S2e [K02981]
134760753: small subunit ribosomal protein S2e [K02981]
FAU (100172289): ubiquitin-like protein fubi and ribosomal protein S30 precursor [K02983]
FAUP4 (100462023): putative ubiquitin-like protein FUBI-like protein ENSP00000310146 isoform X2 [K02983]
100452251: small subunit ribosomal protein S3Ae [K02984]
129059136: small subunit ribosomal protein S3Ae [K02984]
RPS3 (100174045): small subunit ribosomal protein S3e [K02985]
100444920: small subunit ribosomal protein S4e [K02987]
100458356: small subunit ribosomal protein S4e [K02987]
RPS4X (100462101): small subunit ribosomal protein S4e [K02987]
RPS4Y2 (129053162): small subunit ribosomal protein S4e [K02987]
RPS5 (103888729): small subunit ribosomal protein S5e [K02989]
RPS6 (100444624): small ribosomal subunit protein eS6 [K02991]
100451260: small subunit ribosomal protein S6e [K02991]
RPS7 (100449933): small subunit ribosomal protein S7e [K02993]
100455366: small subunit ribosomal protein S7e [K02993]
100456559: small subunit ribosomal protein S7e [K02993]
100441720: small subunit ribosomal protein S8e [K02995]
100458818: small subunit ribosomal protein S8e [K02995]
RPS8 (100462413): small subunit ribosomal protein S8e [K02995]
100936089: 40S ribosomal protein S8 [K02995]
100937203: small subunit ribosomal protein S8e [K02995]
100450293: small subunit ribosomal protein S9e [K02997]
RPS9 (100457677): small subunit ribosomal protein S9e [K02997]
100442162: small subunit ribosomal protein SAe [K02998]
100444590: small subunit ribosomal protein SAe [K02998]
RPSA (100450806): small subunit ribosomal protein SAe [K02998]
100452239: small subunit ribosomal protein SAe [K02998]
100459271: small subunit ribosomal protein SAe [K02998]
100461571: small subunit ribosomal protein SAe [K02998]
100937712: small subunit ribosomal protein SAe [K02998]
103890111: small subunit ribosomal protein SAe [K02998]
112133712: small subunit ribosomal protein SAe [K02998]
112134635: small subunit ribosomal protein SAe [K02998]
112134637: small subunit ribosomal protein SAe [K02998]
TNF (100447558): tumor necrosis factor [K03156]
TNFRSF1A (100438667): tumor necrosis factor receptor superfamily member 1A [K03158]
TRAF3 (100460079): TNF receptor-associated factor 3 isoform X1 [K03174]
TRAF6 (100449432): TNF receptor-associated factor 6 [K03175; EC 2.3.2.27]
VWF (100434817): von Willebrand factor precursor [K03900]
FGA (100461464): fibrinogen alpha chain [K03903]
FGB (100173861): fibrinogen beta chain precursor [K03904]
FGG (100461832): fibrinogen gamma chain isoform X2 [K03905]
F13B (100450158): coagulation factor XIII B chain [K03906]
F13A1 (100440931): coagulation factor XIII A chain isoform X2 [K03917; EC 2.3.2.13]
C1QA (100433850): complement C1q subcomponent subunit A [K03986]
C1QB (100435212): complement C1q subcomponent subunit B [K03987]
C1QC (100432946): complement C1q subcomponent subunit C isoform X1 [K03988]
C4B (100171517): complement C4-B [K03989]
112131287: complement component 4 [K03989]
C3 (100446798): complement C3 isoform X1 [K03990]
MBL2 (100434809): mannose-binding protein C [K03991]
100462002: mannose-binding protein A-like [K03991]
MASP1 (100439814): mannan-binding lectin serine protease 1 isoform X3 [K03992; EC 3.4.21.-]
MASP2 (100458242): mannan-binding lectin serine protease 2 isoform X2 [K03993; EC 3.4.21.104]
C5 (100461390): complement C5 isoform X1 [K03994]
C6 (100447541): complement component C6 isoform X1 [K03995]
C7 (100172681): complement component C7 precursor [K03996]
C8A (100454371): complement component C8 alpha chain [K03997]
C8B (100453748): complement component C8 beta chain isoform X1 [K03998]
C8G (100459054): complement component C8 gamma chain isoform X1 [K03999]
C9 (100441040): complement component C9 [K04000]
C3AR1 (100171704): C3a anaphylatoxin chemotactic receptor [K04009]
C5AR1 (100455789): C5a anaphylatoxin chemotactic receptor 1 isoform X1 [K04010]
AGTR1 (100461588): type-1 angiotensin II receptor [K04166]
MAS1 (100436788): proto-oncogene Mas [K04303]
EGFR (100459280): epidermal growth factor receptor isoform X1 [K04361; EC 2.7.10.1]
MAPK1 (100169740): mitogen-activated protein kinase 1 [K04371; EC 2.7.11.24]
MAPK3 (100431824): mitogen-activated protein kinase 3 [K04371; EC 2.7.11.24]
FOS (100462290): protein c-Fos [K04379]
TAB2 (100174071): TGF-beta-activated kinase 1 and MAP3K7-binding protein 2 [K04404]
MAP3K7 (100171454): mitogen-activated protein kinase kinase kinase 7 [K04427; EC 2.7.11.25]
MAPK10 (100174482): mitogen-activated protein kinase 10 [K04440; EC 2.7.11.24]
MAPK8 (100437424): mitogen-activated protein kinase 8 isoform X1 [K04440; EC 2.7.11.24]
MAPK9 (100459133): mitogen-activated protein kinase 9 isoform X1 [K04440; EC 2.7.11.24]
MAPK12 (100437263): mitogen-activated protein kinase 12 isoform X2 [K04441; EC 2.7.11.24]
MAPK11 (100438358): mitogen-activated protein kinase 11 isoform X1 [K04441; EC 2.7.11.24]
MAPK14 (100449269): mitogen-activated protein kinase 14 isoform X1 [K04441; EC 2.7.11.24]
MAPK13 (100449853): mitogen-activated protein kinase 13 isoform X1 [K04441; EC 2.7.11.24]
JUN (100450292): transcription factor Jun [K04448]
CHUK (100174735): inhibitor of nuclear factor kappa-B kinase subunit alpha [K04467; EC 2.7.11.10]
IL1B (100454379): interleukin-1 beta [K04519]
STAT3 (100171541): signal transducer and activator of transcription 3 [K04692]
IRF9 (100455089): interferon regulatory factor 9 [K04693]
MYD88 (100460593): myeloid differentiation primary response protein MyD88 isoform X2 [K04729]
IRAK1 (100437883): interleukin-1 receptor-associated kinase 1 isoform X2 [K04730; EC 2.7.11.1]
IRAK4 (100447243): interleukin-1 receptor-associated kinase 4 isoform X1 [K04733; EC 2.7.11.1]
NFKBIA (100459445): NF-kappa-B inhibitor alpha [K04734]
RELA (100456049): transcription factor p65 isoform X1 [K04735]
IL6R (100459702): interleukin-6 receptor subunit alpha isoform X2 [K05055]
IL6ST (100451191): interleukin-6 receptor subunit beta isoform X1 [K05060]
IFNAR1 (100443118): interferon alpha/beta receptor 1 isoform X1 [K05130]
IFNAR2 (100441293): interferon alpha/beta receptor 2 isoform X1 [K05131]
TLR3 (100442382): toll-like receptor 3 [K05401]
TLR7 (100460366): toll-like receptor 7 [K05404]
IL6 (100453941): interleukin-6 isoform X2 [K05405]
IL12A (100444807): interleukin-12 subunit alpha [K05406]
TBK1 (100433568): serine/threonine-protein kinase TBK1 isoform X2 [K05410; EC 2.7.11.10]
IRF3 (100441280): interferon regulatory factor 3 isoform X1 [K05411]
100432153: interferon alpha-1/13 [K05414]
IFNA8 (100432532): interferon alpha-8 [K05414]
IFNA2 (100432906): interferon alpha-2 [K05414]
100433301: interferon alpha-1/13-like [K05414]
IFNA6 (100434036): interferon alpha-6 [K05414]
100434796: interferon alpha-5 [K05414]
100435169: interferon alpha-14 [K05414]
100437034: interferon alpha-4-like [K05414]
100438149: interferon alpha-4-like [K05414]
100438871: interferon alpha-17-like [K05414]
IFNA21 (100439978): interferon alpha-21 [K05414]
100443523: interferon alpha-4-like [K05414]
100445711: interferon alpha-10-like [K05414]
100459543: interferon alpha-10 [K05414]
112134962: interferon alpha-10-like [K05414]
134759750: interferon alpha-4-like [K05414]
IFNB1 (100441074): interferon beta [K05415]
CSF3 (100442480): granulocyte colony-stimulating factor isoform X2 [K05423]
IL12B (100435254): interleukin-12 subunit beta isoform X1 [K05425]
CSF2 (100447424): granulocyte-macrophage colony-stimulating factor [K05427]
IL2 (100455248): interleukin-2 [K05429]
SYK (100438875): tyrosine-protein kinase SYK isoform X1 [K05855; EC 2.7.10.2]
PLCG2 (100457650): 1-phosphatidylinositol 4,5-bisphosphate phosphodiesterase gamma-2 isoform X1 [K05859; EC 3.1.4.11]
ADAM17 (100439426): disintegrin and metalloproteinase domain-containing protein 17 [K06059; EC 3.4.24.86]
FCGR2A (100455333): low affinity immunoglobulin gamma Fc region receptor II-a isoform X1 [K06472]
SELP (100447490): P-selectin isoform X1 [K06496]
NRP1 (100171901): neuropilin-1 precursor [K06724]
100431520: immunoglobulin delta heavy chain-like [K06856]
100939054: immunoglobulin heavy variable 1-69-2 [K06856]
100939231: Ig heavy chain V region MOPC 141 [K06856]
100939294: uncharacterized protein LOC100939294 [K06856]
IKBKB (100440586): inhibitor of nuclear factor kappa-B kinase subunit beta isoform X5 [K07209; EC 2.7.11.10]
IKBKG (100449496): NF-kappa-B essential modulator isoform X1 [K07210]
IKBKE (100448480): inhibitor of nuclear factor kappa-B kinase subunit epsilon [K07211; EC 2.7.11.10]
HBEGF (100437870): proheparin-binding EGF-like growth factor [K08523]
TMPRSS2 (100446360): transmembrane protease serine 2 isoform X1 [K09633; EC 3.4.21.122]
ACE2 (100171441): angiotensin-converting enzyme 2 precursor [K09708; EC 3.4.17.23]
CXCL8 (100437111): interleukin-8 [K10030]
100437488: LOW QUALITY PROTEIN: interleukin-8 [K10030]
112128505: interleukin-8 [K10030]
TLR2 (100456464): toll-like receptor 2 [K10159]
TLR4 (100457237): toll-like receptor 4 [K10160]
TLR8 (100452322): toll-like receptor 8 isoform X1 [K10170]
JAK1 (100433477): tyrosine-protein kinase JAK1 isoform X1 [K11217; EC 2.7.10.2]
TYK2 (100439493): LOW QUALITY PROTEIN: non-receptor tyrosine-protein kinase TYK2 [K11219; EC 2.7.10.2]
STAT1 (100173683): signal transducer and activator of transcription 1-alpha/beta [K11220]
STAT2 (100452011): signal transducer and activator of transcription 2 isoform X1 [K11221]
ISG15 (100461684): ubiquitin-like protein ISG15 [K12159]
RIGI (100443290): probable ATP-dependent RNA helicase DDX58 isoform X1 [K12646; EC 5.6.2.6]
IFIH1 (100438807): interferon-induced helicase C domain-containing protein 1 [K12647; EC 5.6.2.6]
MAVS (100432985): mitochondrial antiviral-signaling protein isoform X1 [K12648]
STING1 (100459760): stimulator of interferon genes protein [K12654]
CXCL10 (100452681): C-X-C motif chemokine 10 [K12671]
NLRP3 (100462520): NACHT, LRR and PYD domains-containing protein 3 [K12800]
ADAR (100457633): double-stranded RNA-specific adenosine deaminase isoform X1 [K12968; EC 3.5.4.37]
OAS1 (100172992): 2'-5'-oligoadenylate synthase 1 [K14216; EC 2.7.7.84]
OAS3 (100443561): 2'-5'-oligoadenylate synthase 3 isoform X2 [K14216; EC 2.7.7.84]
OAS2 (100444286): 2'-5'-oligoadenylate synthase 2 [K14216; EC 2.7.7.84]
CCL2 (100172740): C-C motif chemokine 2 precursor [K14624]
MX1 (100174697): interferon-induced GTP-binding protein Mx [K14754]
MX2 (100442884): interferon-induced GTP-binding protein Mx [K14754]
EIF2AK2 (100173054): interferon-induced, double-stranded RNA-activated protein kinase isoform X1 [K16195; EC 2.7.11.1]
CGAS (100456001): cyclic GMP-AMP synthase isoform X1 [K17834; EC 2.7.7.86]
PRKCB (100439900): protein kinase C beta type isoform X2 [K19662; EC 2.7.11.13]
PRKCG (100451563): protein kinase C gamma type isoform X1 [K19663; EC 2.7.11.13]
CYBB (100459132): cytochrome b-245 heavy chain isoform X1 [K21421; EC 1.-.-.-]
